Pentose phosphate pathway in Microvenator marinus V1718

Genome GCF_007993755.1 (Myxococcota); 4 of 8 orthologous groups present.

- Rpe, Ribulose-5-phosphate 3-epimerase (COG0036; EC 5.1.3.1): FRD01_RS07985 (WP_146958868.1, 224 aa)
- RpiB, Ribose 5-phosphate isomerase B (COG0698; EC 5.3.1.6): FRD01_RS20730 (WP_146962849.1, 237 aa)
- TktA, Transketolase (COG0021; EC 2.2.1.1): FRD01_RS10105 (WP_146959273.1, 666 aa)
- TalB, Transaldolase (COG0176; EC 2.2.1.2): FRD01_RS09245 (WP_146959105.1, 320 aa)
Not found in this genome: Zwf (COG0364), Pgl (COG0363), Gnd (COG0362), RpiA (COG0120)
